Pathway: Biotin metabolism - Pseudomonas sediminis
KEGG pathway psej00780
Organism: Pseudomonas sediminis (Prokaryotes > Bacteria > other Gammaproteobacteria > Pseudomonas)
The steps and any description are KEGG's general ones. This genome's genes are matched to them by orthology.
Class: Metabolism > Metabolism of cofactors and vitamins

## Pimeloyl-ACP biosynthesis, BioC-BioH pathway, malonyl-ACP => pimeloyl-ACP (module M00572, complete in this genome)
Step 1: Malonyl-[acyl-carrier protein] => Malonyl-[acp] methyl ester. S-Adenosyl-L-methionine + Malonyl-[acyl-carrier protein] <=> S-Adenosyl-L-homocysteine + Malonyl-[acp] methyl ester (R09543, EC 2.1.1.197). Catalysed by malonyl-CoA O-methyltransferase: bioC (HNQ25_04235).
Step 2: Malonyl-[acp] methyl ester => 3-Ketoglutaryl-[acp] methyl ester. Malonyl-[acp] methyl ester + Malonyl-[acyl-carrier protein] <=> 3-Ketoglutaryl-[acp] methyl ester + CO2 + Acyl-carrier protein (R10115, EC 2.3.1.179, 2.3.1.41). Catalysed by 3-oxoacyl-[acyl-carrier-protein] synthase I: fabB (HNQ25_13850), HNQ25_21645, HNQ25_21700; 3-oxoacyl-[acyl-carrier-protein] synthase II: fabF (HNQ25_16285), HNQ25_21660.
Step 3: 3-Ketoglutaryl-[acp] methyl ester => 3-Hydroxyglutaryl-[acp] methyl ester. 3-Ketoglutaryl-[acp] methyl ester + NADPH + H+ <=> 3-Hydroxyglutaryl-[acp] methyl ester + NADP+ (R10116, EC 1.1.1.100). Catalysed by 3-oxoacyl-[acyl-carrier protein] reductase: HNQ25_06300, fabG (HNQ25_16295), HNQ25_17195, HNQ25_20525, fabG (HNQ25_21655).
Step 4: 3-Hydroxyglutaryl-[acp] methyl ester => Enoylglutaryl-[acp] methyl ester. 3-Hydroxyglutaryl-[acp] methyl ester <=> Enoylglutaryl-[acp] methyl ester + H2O (R10117, EC 4.2.1.59). Catalysed by 3-hydroxyacyl-[acyl-carrier-protein] dehydratase: fabZ (HNQ25_09465).
Step 5: Enoylglutaryl-[acp] methyl ester => Glutaryl-[acp] methyl ester. Enoylglutaryl-[acp] methyl ester + NADPH + H+ <=> Glutaryl-[acp] methyl ester + NADP+ (R10118, EC 1.3.1.10). Catalysed by enoyl-[acyl-carrier protein] reductase I: HNQ25_11985.
Step 6: Glutaryl-[acp] methyl ester => 3-Ketopimeloyl-[acp] methyl ester. Glutaryl-[acp] methyl ester + Malonyl-[acyl-carrier protein] <=> 3-Ketopimeloyl-[acp] methyl ester + CO2 + Acyl-carrier protein (R10119, EC 2.3.1.179, 2.3.1.41). Catalysed by 3-oxoacyl-[acyl-carrier-protein] synthase I: fabB, HNQ25_21645, HNQ25_21700; 3-oxoacyl-[acyl-carrier-protein] synthase II: fabF, HNQ25_21660.
Step 7: 3-Ketopimeloyl-[acp] methyl ester => 3-Hydroxypimeloyl-[acp] methyl ester. 3-Ketopimeloyl-[acp] methyl ester + NADPH + H+ <=> 3-Hydroxypimeloyl-[acp] methyl ester + NADP+ (R10120, EC 1.1.1.100). Catalysed by 3-oxoacyl-[acyl-carrier protein] reductase: HNQ25_06300, fabG, HNQ25_17195, HNQ25_20525.
Step 8: 3-Hydroxypimeloyl-[acp] methyl ester => Enoylpimeloyl-[acp] methyl ester. 3-Hydroxypimeloyl-[acp] methyl ester <=> Enoylpimeloyl-[acp] methyl ester + H2O (R10121, EC 4.2.1.59). Catalysed by 3-hydroxyacyl-[acyl-carrier-protein] dehydratase: fabZ.
Step 9: Enoylpimeloyl-[acp] methyl ester => Pimeloyl-[acyl-carrier protein] methyl ester. Enoylpimeloyl-[acp] methyl ester + NADPH + H+ <=> Pimeloyl-[acyl-carrier protein] methyl ester + NADP+ (R10122, EC 1.3.1.10). Catalysed by enoyl-[acyl-carrier protein] reductase I: HNQ25_11985.
Step 10: Pimeloyl-[acyl-carrier protein] methyl ester => Pimeloyl-[acyl-carrier protein]. Pimeloyl-[acyl-carrier protein] methyl ester + H2O <=> Pimeloyl-[acyl-carrier protein] + Methanol (R09725, EC 3.1.1.85). Catalysed by pimeloyl-[acyl-carrier protein] methyl ester esterase: HNQ25_04230.

## Biotin biosynthesis, pimeloyl-ACP/CoA => biotin (module M00123, complete in this genome)
Step 1: Pimeloyl-[acyl-carrier protein] => 8-Amino-7-oxononanoate. Pimeloyl-[acyl-carrier protein] + L-Alanine <=> 8-Amino-7-oxononanoate + Acyl-carrier protein + CO2 (R10124, EC 2.3.1.47). Catalysed by 8-amino-7-oxononanoate synthase: bioF (HNQ25_04225).
Step 2: New starting compound: Pimeloyl-CoA => 8-Amino-7-oxononanoate. Pimeloyl-CoA + L-Alanine <=> 8-Amino-7-oxononanoate + CoA + CO2 (R03210, EC 2.3.1.47). Catalysed by 8-amino-7-oxononanoate synthase: bioF.
Step 3: 8-Amino-7-oxononanoate => 7,8-Diaminononanoate. S-Adenosyl-L-methionine + 8-Amino-7-oxononanoate <=> S-Adenosyl-4-methylthio-2-oxobutanoate + 7,8-Diaminononanoate (R03231, EC 2.6.1.62). Catalysed by adenosylmethionine---8-amino-7-oxononanoate aminotransferase: HNQ25_22315.
Step 4: 7,8-Diaminononanoate => Dethiobiotin. ATP + 7,8-Diaminononanoate + CO2 <=> ADP + Orthophosphate + Dethiobiotin (R03182, EC 6.3.3.3). Catalysed by dethiobiotin synthetase: bioD (HNQ25_04240).
Step 5: Dethiobiotin => Biotin. Dethiobiotin + Sulfur donor + 2 S-Adenosyl-L-methionine + 2 e- + 2 H+ <=> Biotin + 2 L-Methionine + 2 5'-Deoxyadenosine (R01078, EC 2.8.1.6). Catalysed by biotin synthase: bioB (HNQ25_04220).

## Further reactions
- 8-Amino-7-(carboxyamino)nonanoate => Dethiobiotin. 8-Amino-7-(carboxyamino)nonanoate + ATP <=> Dethiobiotin + ADP + Orthophosphate (R12934, EC 6.3.3.3). Catalysed by dethiobiotin synthetase: bioD.
- Biotin => Biotinyl-5'-AMP. ATP + Biotin <=> Diphosphate + Biotinyl-5'-AMP (R01074, EC 6.3.4.15). Catalysed by BirA family transcriptional regulator, biotin operon repressor / biotin---[acetyl-CoA-carboxylase] ligase: birA (HNQ25_04805).
- Biotinyl-5'-AMP => Holo-[carboxylase]. Biotinyl-5'-AMP + Apo-[carboxylase] <=> AMP + Holo-[carboxylase] (R05145, EC 6.3.4.15). Catalysed by BirA family transcriptional regulator, biotin operon repressor / biotin---[acetyl-CoA-carboxylase] ligase: birA.

## Modules complete in this genome
- Biotin biosynthesis, pimeloyl-ACP/CoA => biotin (M00123)
- Pimeloyl-ACP biosynthesis, BioC-BioH pathway, malonyl-ACP => pimeloyl-ACP (M00572)
